LPS core biosynthesis in Psychrobacter sanguinis

Class: Bacterial outer membrane biogenesis. Proteins placed by automatic annotation (unreviewed entries).

Member: lipid IVA 3-deoxy-D-manno-octulosonic acid transferase (EC 2.4.99.12). Genes: GB996_03940 (A0A844LZ17)
  lipid IVA (E. coli) + CMP-3-deoxy-beta-D-manno-octulosonate = alpha-Kdo-(2->6)-lipid IVA (E. coli) + CMP + H(+) [RHEA:28066]
